A KEGG organism pathway
Organism: Perognathus longimembris pacificus (Pacific pocket mouse) (Eukaryotes > Animals > Mammals > Rodents)
Genes are placed on KEGG's reference pathway by orthology. The organism may not use every step.

[Interactions and regulation (reference wiring, genes placed by orthology)]
  The complex of Eea1 + Rab5a/Rab5b/Rab5c binds Pik3c3.
  The complex of Dync1h1 group (Dync1h1, Dync2h1, Dync1i1, Dync1i2, Dync1li1, Dync1li2) + Rab7a/Rab7b + Rilp binds the complex of Tuba8 group (Tuba8, Tuba4a, Tuba1c, Tubal3, 125349348 [TUBA], 125349353 [TUBA], 125365187 [TUBA], 125365195 [TUBA]) + Tubb4a group (Tubb4a, Tubb, Tubb6, 125345302 [TUBB], 125351748 [TUBB], 125352650 [TUBB], 125353112 [TUBB], 125353113 [TUBB], 125358361 [TUBB], 125364752 [TUBB]).
  Tuba8 group binds Tubb4a group.

[Genes]
  Pik3c3 (125363831): phosphatidylinositol 3-kinase catalytic subunit type 3 [K00914; EC 2.7.1.137]
  Pikfyve (125350347): LOW QUALITY PROTEIN: 1-phosphatidylinositol 3-phosphate 5-kinase [K00921; EC 2.7.1.150]
  Pik3cb (125342393): phosphatidylinositol 4,5-bisphosphate 3-kinase catalytic subunit beta isoform [K00922; EC 2.7.1.153]
  Pik3ca (125351954): phosphatidylinositol 4,5-bisphosphate 3-kinase catalytic subunit alpha isoform [K00922; EC 2.7.1.153]
  Pik3cd (125354550): LOW QUALITY PROTEIN: phosphatidylinositol 4,5-bisphosphate 3-kinase catalytic subunit delta isoform [K00922; EC 2.7.1.153]
  125350106: LOW QUALITY PROTEIN: intestinal-type alkaline phosphatase 1-like [K01077; EC 3.1.3.1]
  Alpi (125350192): LOW QUALITY PROTEIN: intestinal-type alkaline phosphatase [K01077; EC 3.1.3.1]
  Alpl (125354685): alkaline phosphatase, tissue-nonspecific isozyme isoform X1 [K01077; EC 3.1.3.1]
  125363504: cathepsin G [K01319; EC 3.4.21.20]
  125348533: neutrophil elastase-like [K01327; EC 3.4.21.37]
  125347626: myeloblastin [K01350; EC 3.4.21.76]
  Ctsb (125339475): cathepsin B isoform X1 [K01363; EC 3.4.22.1]
  125339636: procathepsin L-like [K01365; EC 3.4.22.15]
  125339665: procathepsin L-like [K01365; EC 3.4.22.15]
  125341611: procathepsin L-like [K01365; EC 3.4.22.15]
  125345279: procathepsin L-like [K01365; EC 3.4.22.15]
  125355241: procathepsin L-like [K01365; EC 3.4.22.15]
  125355250: procathepsin L-like [K01365; EC 3.4.22.15]
  Ctss (125360057): cathepsin S [K01368; EC 3.4.22.27]
  Ctsk (125360056): cathepsin K isoform X1 [K01371; EC 3.4.22.38]
  Ctsd (125361738): cathepsin D [K01379; EC 3.4.23.5]
  Mmp8 (125348070): matrix metalloproteinase-8 (neutrophil collagenase) [K01402; EC 3.4.24.34]
  Mmp9 (125352398): matrix metalloproteinase-9 (gelatinase B) [K01403; EC 3.4.24.35]
  Dnm1 (125349549): dynamin-1 isoform X1 [K01528; EC 3.6.5.5]
  Dnm3 (125360255): dynamin-3 isoform X1 [K01528; EC 3.6.5.5]
  Atp6v1h (125360434): V-type proton ATPase subunit H isoform X1 [K02144]
  Atp6v1a (125351701): V-type proton ATPase catalytic subunit A [K02145; EC 7.1.2.2]
  125343520: V-type H+-transporting ATPase subunit d [K02146]
  Atp6v0d1 (125358293): V-type proton ATPase subunit d 1 [K02146]
  Atp6v0d2 (125360442): V-type proton ATPase subunit d 2 isoform X1 [K02146]
  Atp6v1b2 (125339695): V-type proton ATPase subunit B, brain isoform [K02147]
  Atp6v1b1 (125356310): V-type proton ATPase subunit B, kidney isoform [K02147]
  Atp6v1c2 (125356732): V-type proton ATPase subunit C 2 isoform X1 [K02148]
  Atp6v1c1 (125360506): V-type proton ATPase subunit C 1 [K02148]
  Atp6v1d (125363222): V-type proton ATPase subunit D [K02149]
  Atp6v1e1 (125342719): V-type proton ATPase subunit E 1 [K02150]
  Atp6v1e2 (125356904): V-type proton ATPase subunit E 2 [K02150]
  Atp6v1f (125347115): V-type proton ATPase subunit F [K02151]
  Atp6v1g1 (125347058): V-type proton ATPase subunit G 1 [K02152]
  Atp6v1g2 (125352821): V-type proton ATPase subunit G 2 [K02152]
  Atp6v1g3 (125359245): V-type proton ATPase subunit G 3 [K02152]
  125364758: V-type H+-transporting ATPase subunit G [K02152]
  Atp6v0e1 (125342226): V-type proton ATPase subunit e 1 isoform X1 [K02153]
  Atp6v0e2 (125347303): V-type proton ATPase subunit e 2 [K02153]
  Atp6v0a4 (125347191): V-type proton ATPase 116 kDa subunit a 4 [K02154]
  Atp6v0a2 (125349200): V-type proton ATPase 116 kDa subunit a 2 [K02154]
  Tcirg1 (125361311): V-type proton ATPase 116 kDa subunit a 3 [K02154]
  Atp6v0a1 (125366546): V-type proton ATPase 116 kDa subunit a 1 isoform X1 [K02154]
  Atp6v0c (125340321): V-type proton ATPase 16 kDa proteolipid subunit c [K02155]
  Pik3r2 (125348916): phosphatidylinositol 3-kinase regulatory subunit beta [K02649]
  Pik3r3 (125355095): phosphatidylinositol 3-kinase regulatory subunit gamma [K02649]
  Pik3r1 (125367817): phosphatidylinositol 3-kinase regulatory subunit alpha isoform X1 [K02649]
  Atp6v0b (125355046): V-type proton ATPase 21 kDa proteolipid subunit c'' [K03661]
  Atp6ap1 (125343736): V-type H+-transporting ATPase S1 subunit [K03662]
  125357870: V-type H+-transporting ATPase S1 subunit [K03662]
  C3 (125348555): complement C3 [K03990]
  Mbl2 (125343161): mannose-binding lectin [K03991]
  125346519: mannose-binding lectin [K03991]
  Cd14 (125340095): monocyte differentiation antigen CD14 [K04391]
  125343037: LOW QUALITY PROTEIN: ras-related C3 botulinum toxin substrate 1-like [K04392]
  Rac1 (125366701): ras-related C3 botulinum toxin substrate 1 isoform X1 [K04392]
  Dctn1 (125356365): dynactin subunit 1 isoform X1 [K04648]
  Thbs4 (125339848): thrombospondin-4 [K04659]
  125344998: thrombospondin-2 [K04659]
  Comp (125348933): cartilage oligomeric matrix protein [K04659]
  Thbs2 (125357497): LOW QUALITY PROTEIN: thrombospondin-2 [K04659]
  Thbs3 (125359140): thrombospondin-3 [K04659]
  Cftr (125345484): cystic fibrosis transmembrane conductance regulator [K05031; EC 5.6.1.6]
  125339519: defensin, alpha [K05230]
  Tlr1 (125364446): toll-like receptor 1 [K05398]
  Tap1 (125353513): ATP-binding cassette, subfamily B (MDR/TAP), member 2 [K05653; EC 7.4.2.14]
  Tap2 (125352721): ATP-binding cassette, subfamily B (MDR/TAP), member 3 [K05654; EC 7.4.2.14]
  125338676: actin, cytoplasmic 1-like [K05692]
  Actb (125338866): actin, cytoplasmic 1 [K05692]
  125339041: actin, cytoplasmic 1-like [K05692]
  125350357: actin, cytoplasmic 2-like isoform X1 [K05692]
  125353241: actin, cytoplasmic 2-like [K05692]
  Actg1 (125366560): actin, cytoplasmic 2 [K05692]
  Itgb1 (125366727): integrin beta-1 [K05719]
  Syk (125346974): tyrosine-protein kinase SYK isoform X1 [K05855; EC 2.7.10.2]
  Cd36 (125346950): platelet glycoprotein 4 [K06259]
  125340317: integrin alpha-M-like [K06461]
  125359220: low affinity immunoglobulin gamma Fc receptor III [K06463]
  125345006: integrin beta-2-like [K06464]
  125351175: LOW QUALITY PROTEIN: integrin beta-2-like [K06464]
  Itgb2 (125351390): integrin beta-2 isoform X1 [K06464]
  125359222: low affinity immunoglobulin gamma Fc receptor II-a [K06472]
  Itga2 (125367487): integrin alpha-2 [K06481]
  Itga5 (125363601): integrin alpha-5 [K06484]
  Itgav (125350485): integrin alpha-V [K06487]
  Itgb3 (125366291): integrin beta-3 [K06493]
  Cd63 (125363310): CD63 antigen [K06497]
  Fcgr1a (125359237): high affinity immunoglobulin gamma Fc receptor I [K06498]
  Lamp2 (125344324): lysosome-associated membrane glycoprotein 2 isoform X1 [K06528]
  Lamp1 (125348094): lysosome-associated membrane glycoprotein 1 isoform X1 [K06528]
  Msr1 (125339538): macrophage scavenger receptor 1 [K06558]
  Pla2r1 (125350629): secretory phospholipase A2 receptor isoform X1 [K06560]
  Mrc2 (125365564): C-type mannose receptor 2 [K06560]
  Mrc1 (125367142): macrophage mannose receptor 1 [K06560]
  125347665: LOW QUALITY PROTEIN: CD209 antigen-like protein E [K06563]
  125347666: LOW QUALITY PROTEIN: CD209 antigen-like protein 2 [K06563]
  125347939: CD209 antigen-like protein C [K06563]
  Itgb5 (125351789): integrin beta-5 [K06588]
  125352790: class I histocompatibility antigen, Gogo-B*0101 alpha chain-like [K06751]
  125352791: saoe class I histocompatibility antigen, A alpha chain-like isoform X1 [K06751]
  125352794: saoe class I histocompatibility antigen, A alpha chain-like isoform X1 [K06751]
  125352795: class I histocompatibility antigen, Gogo-B*0102 alpha chain-like [K06751]
  125352797: HLA class I histocompatibility antigen, B alpha chain-like [K06751]
  125352188: HLA class II histocompatibility antigen, DM alpha chain [K06752]
  125352379: HLA class II histocompatibility antigen, DR beta 4 chain-like [K06752]
  125352715: HLA class II histocompatibility antigen, DP beta 1 chain [K06752]
  125352717: HLA class II histocompatibility antigen, DP alpha 1 chain isoform X1 [K06752]
  125352718: HLA class II histocompatibility antigen, DO alpha chain [K06752]
  125352720: HLA class II histocompatibility antigen, DM beta chain [K06752]
  125352723: HLA class II histocompatibility antigen, DO beta chain-like isoform X1 [K06752]
  125352725: HLA class II histocompatibility antigen, DR beta 3 chain-like isoform X1 [K06752]
  125352726: HLA class II histocompatibility antigen, DR beta 4 chain-like isoform X1 [K06752]
  125352727: HLA class II histocompatibility antigen, DR beta 4 chain-like [K06752]
  125352728: HLA class II histocompatibility antigen, DR beta 5 chain-like [K06752]
  125352729: HLA class II histocompatibility antigen, DR beta 5 chain-like [K06752]
  125352734: mamu class II histocompatibility antigen, DR alpha chain [K06752]
  125353511: LOW QUALITY PROTEIN: HLA class II histocompatibility antigen, DP beta 1 chain-like [K06752]
  Sec61g (125346756): protein transport protein SEC61 subunit gamma and related proteins [K07342]
  Tuba8 (125342868): tubulin alpha-8 chain isoform X1 [K07374]
  125349348: tubulin alpha-3 chain [K07374]
  125349353: tubulin alpha-3 chain isoform X1 [K07374]
  Tuba4a (125350280): tubulin alpha-4A chain [K07374]
  Tuba1c (125365180): tubulin alpha-1C chain [K07374]
  125365187: tubulin alpha-1A chain [K07374]
  125365195: tubulin alpha-1B chain [K07374]
  Tubal3 (125367336): tubulin alpha chain-like 3 [K07374]
  125345302: tubulin beta-4B chain [K07375]
  Tubb4a (125348559): tubulin beta-4A chain [K07375]
  125351748: tubulin beta-4B chain [K07375]
  125352650: tubulin beta chain-like isoform X1 [K07375]
  Tubb (125352781): tubulin beta chain [K07375]
  125353112: tubulin beta-2B chain [K07375]
  125353113: tubulin beta-2A chain [K07375]
  125358361: tubulin beta-3 chain [K07375]
  Tubb6 (125364113): tubulin beta-6 chain [K07375]
  125364752: tubulin beta chain-like [K07375]
  Rac2 (125353732): ras-related C3 botulinum toxin substrate 2 [K07860]
  Rab27a (125340757): Ras-related protein Rab-27A [K07885]
  Rab27b (125364131): ras-related protein Rab-27B [K07886]
  Rab5a (125358649): ras-related protein Rab-5A [K07887]
  Rab5b (125363327): ras-related protein Rab-5B [K07888]
  Rab5c (125365387): ras-related protein Rab-5C [K07889]
  Rab7a (125358878): ras-related protein Rab-7a [K07897; EC 3.6.5.2]
  Rab7b (125359751): Ras-related protein Rab-7B [K07898]
  125358089: cytochrome b-245, alpha polypeptide [K08009]
  Ncf2 (125360070): neutrophil cytosolic factor 2 [K08010]
  Ncf1 (125368506): neutrophil cytosolic factor 1 [K08011]
  Ncf4 (125358669): neutrophil cytosolic factor 4 [K08012]
  Canx (125342170): calnexin isoform X1 [K08054]
  Calr (125348828): calreticulin [K08057]
  125355673: calreticulin-like [K08057]
  Pik3r4 (125342477): phosphoinositide-3-kinase, regulatory subunit 4 [K08333; EC 2.7.11.1]
  Becn2 (125359877): beclin-2 [K08334]
  Becn1 (125366379): beclin-1 isoform X1 [K08334]
  Atg12 (125342135): ubiquitin-like protein ATG12 isoform X1 [K08336]
  Atg7 (125358809): ubiquitin-like modifier-activating enzyme ATG7 [K08337]
  Atg5 (125357093): autophagy protein 5 isoform X1 [K08339]
  125342882: LOW QUALITY PROTEIN: gamma-aminobutyric acid receptor-associated protein-like 1 [K08341]
  125352295: gamma-aminobutyric acid receptor-associated protein-like 2 [K08341]
  Gabarapl2 (125358174): gamma-aminobutyric acid receptor-associated protein-like 2 [K08341]
  Gabarap (125365250): gamma-aminobutyric acid receptor-associated protein [K08341]
  Atg4a (125343871): cysteine protease ATG4A [K08342; EC 3.4.22.-]
  Atg4d (125348747): cysteine protease ATG4D [K08342; EC 3.4.22.-]
  Atg4b (125350110): cysteine protease ATG4B [K08342; EC 3.4.22.-]
  Atg4c (125355244): cysteine protease ATG4C [K08342; EC 3.4.22.-]
  Atg3 (125351686): ubiquitin-like-conjugating enzyme ATG3 [K08343]
  Stx7 (125357295): syntaxin-7 [K08488]
  Stx18 (125364406): LOW QUALITY PROTEIN: syntaxin-18 [K08492]
  Snap23 (125340957): synaptosomal-associated protein 23 [K08508]
  Vamp7 (125343543): vesicle-associated membrane protein 7 isoform X1 [K08515]
  Sec22b (125355489): vesicle-trafficking protein SEC22b [K08517]
  Sec61b (125345936): protein transport protein SEC61 subunit beta [K09481]
  Colec12 (125363806): collectin sub-family member 12 [K10062]
  125346518: pulmonary surfactant-associated protein A [K10067]
  Sftpd (125346517): pulmonary surfactant-associated protein D [K10068]
  125351119: ficolin [K10104]
  Fcn3 (125354785): ficolin [K10104]
  Tlr2 (125341577): toll-like receptor 2 [K10159]
  Tlr4 (125347394): toll-like receptor 4 [K10160]
  Tlr6 (125364771): toll-like receptor 6 [K10169]
  Dync1h1 (125363292): cytoplasmic dynein 1 heavy chain 1 [K10413]
  Dync2h1 (125349529): cytoplasmic dynein 2 heavy chain 1 isoform X1 [K10414]
  Dync1i1 (125347024): cytoplasmic dynein 1 intermediate chain 1 [K10415]
  Dync1i2 (125350561): cytoplasmic dynein 1 intermediate chain 2 isoform X1 [K10415]
  Dync1li1 (125353144): cytoplasmic dynein 1 light intermediate chain 1 [K10416]
  Dync1li2 (125358333): cytoplasmic dynein 1 light intermediate chain 2 isoform X1 [K10416]
  Dync2li1 (125356501): cytoplasmic dynein 2 light intermediate chain 1 isoform X1 [K10417]
  Dynll1 (125349053): dynein light chain 1, cytoplasmic [K10418]
  125358039: dynein light chain 1, cytoplasmic-like [K10418]
  Dynll2 (125365549): dynein light chain 2, cytoplasmic [K10418]
  125365961: dynein light chain 1, cytoplasmic-like [K10418]
  Dynlrb1 (125353394): dynein light chain roadblock-type 1 isoform X1 [K10419]
  125356885: dynein light chain roadblock-type 1-like [K10419]
  Dynlrb2 (125358009): dynein light chain roadblock-type 2 [K10419]
  125341562: dynein light chain Tctex-type 1-like [K10420]
  Dynlt3 (125344012): dynein light chain Tctex-type 3 [K10420]
  125352823: dynein light chain Tctex-type 1-like [K10420]
  125352828: LOW QUALITY PROTEIN: dynein light chain Tctex-type 1-like [K10420]
  Dynlt1 (125357454): dynein light chain Tctex-type 1 [K10420]
  125359546: dynein light chain Tctex-type 1-like [K10420]
  Dctn2 (125362233): dynactin subunit 2 isoform X1 [K10424]
  Dctn3 (125366282): dynactin subunit 3 [K10425]
  Dctn4 (125339883): dynactin subunit 4 isoform X1 [K10426]
  Dctn5 (125340475): dynactin subunit 5 [K10427]
  Dctn6 (125339551): dynactin subunit 6 isoform X1 [K10428]
  Map1lc3a (125353395): microtubule-associated proteins 1A/1B light chain 3A [K10435]
  Map1lc3b (125358102): microtubule-associated proteins 1A/1B light chain 3B [K10435]
  125363976: microtubule-associated proteins 1A/1B light chain 3B-like [K10435]
  125366055: myeloperoxidase-like [K10789; EC 1.11.2.2]
  Mpo (125366110): myeloperoxidase [K10789; EC 1.11.2.2]
  Sec61a1 (125358869): protein transport protein SEC61 subunit alpha [K10956]
  Sec61a2 (125367097): protein transport protein SEC61 subunit alpha [K10956]
  Anpep (125368452): aminopeptidase N [K11140; EC 3.4.11.2]
  Hgs (125366215): hepatocyte growth factor-regulated tyrosine kinase substrate isoform X1 [K12182]
  Eea1 (125360324): early endosome antigen 1 isoform X1 [K12478]
  Fcgr2b (125359219): low affinity immunoglobulin gamma Fc region receptor II-b isoform X1 [K12560]
  Nos1 (125349073): nitric-oxide synthase, brain [K13240; EC 1.14.13.39]
  Stx4 (125341147): syntaxin-4 [K13502]
  Vamp2 (125365860): vesicle-associated membrane protein 2 isoform X1 [K13504]
  Vamp3 (125354525): vesicle-associated membrane protein 3 [K13505]
  Stx12 (125354796): syntaxin-12 [K13813]
  Coro1a (125340725): coronin-1A [K13882]
  Rilp (125365828): Rab-interacting lysosomal protein [K13883]
  Marco (125368388): macrophage receptor with collagenous structure [K13884]
  Scarb1 (125349214): scavenger receptor class B member 1 isoform X1 [K13885]
  Lyz (125361377): lysozyme C isoform X1 [K13915; EC 3.2.1.17]
  125361388: lysozyme C, spleen isozyme-like [K13915; EC 3.2.1.17]
  125364581: albumin-like [K16141]
  125364583: LOW QUALITY PROTEIN: albumin-like [K16141]
  Actr1a (125346116): alpha-centractin [K16575]
  Actr1b (125356045): beta-centractin isoform X1 [K16575]
  Actr10 (125362919): actin-related protein 10 [K16576]
  Thbs1 (125340576): thrombospondin-1 isoform X1 [K16857]
  Ltf (125342333): LOW QUALITY PROTEIN: lactotransferrin [K17283; EC 3.4.21.-]
  Atg16l1 (125350168): autophagy-related protein 16-1 isoform X1 [K17890]
  Rubcn (125351803): run domain Beclin-1 interacting and cysteine-rich containing protein [K19330]
  Rabgef1 (125338580): Rab5 GDP/GTP exchange factor [K20131]
  Osbpl2 (125353940): oxysterol-binding protein-related protein 1/2 [K20174]
  Osbpl1a (125363968): oxysterol-binding protein-related protein 1/2 [K20174]
  Vps11 (125349641): vacuolar protein sorting-associated protein 11 [K20179]
  Vps16 (125353323): vacuolar protein sorting-associated protein 16 [K20180]
  Vps18 (125340788): vacuolar protein sorting-associated protein 18 [K20181]
  Vps33a (125349165): vacuolar protein sorting-associated protein 33A [K20182]
  Vps39 (125340952): Vam6/Vps39-like protein vacuolar protein sorting-associated protein 39 [K20183]
  Vps41 (125346689): vacuolar protein sorting-associated protein 41 [K20184]
  Mon1a (125342543): vacuolar fusion protein MON1 [K20195]
  Mon1b (125358163): vacuolar fusion protein MON1 [K20195]
  Atg16l2 (125361261): protein Atg16l2 isoform X1 [K20868]
  Lcn2 (125349536): lipocalin 2 [K21129]
  Uvrag (125361511): UV radiation resistance-associated gene protein [K21249]
  Cybb (125343754): NADPH oxidase 2 [K21421; EC 1.-.-.-]
  Hvcn1 (125349134): voltage-gated hydrogen channel 1 [K22644]
  Dnm2 (125348724): dynamin-2 isoform X1 [K23484; EC 3.6.5.5]
  Ccz1 (125366832): vacuolar fusion protein CCZ1, animal type [K27045]
  Gapvd1 (125348921): GTPase-activating protein and VPS9 domain-containing protein 1 [K27566]

This pathway is Phagosome - Perognathus longimembris pacificus (Pacific pocket mouse).
KEGG pathway plop04145
Class: Cellular Processes > Transport and catabolism
